N(7)-methylguanine-tRNA biosynthesis in Rhodosalinus sediminis

Class: tRNA modification. Proteins placed by automatic annotation (unreviewed entries).

Member: tRNA (guanine(46)-N(7))-methyltransferase (EC 2.1.1.33). Genes: trmB (DRV84_03765, A0A3D9BXD2)
  guanosine(46) in tRNA + S-adenosyl-L-methionine = N(7)-methylguanosine(46) in tRNA + S-adenosyl-L-homocysteine [RHEA:42708]
